Organism: Saccharophagus degradans 2-40. Proteins placed by automatic annotation (unreviewed entries).

Other members. Genes: arb43E (Sde_0786, Q21MN1)

Pathway: L-arabinan degradation (glycan metabolism) in Saccharophagus degradans 2-40.
